Pentose phosphate pathway in Coprococcus comes ATCC 27758
Subsystem of AGORA2 Coprococcus comes ATCC 27758, a genome-scale metabolic model of Coprococcus comes ATCC 27758, version 2.01. It holds 15 reactions and 15 genes.

1. Deoxyribokinase (DRBK), EC 2.7.1.15
   ATP + 2-deoxy-D-ribose => 2-deoxy-D-ribose 5-phosphate(2-) + ADP + H+  (cytosol)
   Genes: 470146.3.peg.2245

2. 2-dehydro-3-deoxy-D-gluconate-6-phosphate (EDA_R), EC 4.1.2.14
   2-Dehydro-3-deoxy-D-gluconate 6-phosphate <=> Glyceraldehyde 3-phosphate + Pyruvate  (cytosol)
   Genes: 470146.3.1890_1.peg

3. Transaldolase (TALA), EC 2.2.1.2
   Glyceraldehyde 3-phosphate + Sedoheptulose 7-phosphate <=> D-Erythrose 4-phosphate + D-Fructose 6-phosphate  (cytosol)
   Genes: 470146.3.1139_41.peg

4. Sedoheptulose 1,7-bisphosphate D-glyceraldehyde-3-phosphate-lyase (FBA3), EC 4.1.2.13
   Sedoheptulose 1,7-bisphosphate <=> Dihydroxyacetone phosphate + D-Erythrose 4-phosphate  (cytosol)
   Genes: 470146.3.peg.1910

5. Transketolase (TKT2), EC 2.2.1.1
   D-Erythrose 4-phosphate + D-xylulose 5-phosphate(2-) <=> D-Fructose 6-phosphate + Glyceraldehyde 3-phosphate  (cytosol)
   Genes: 470146.3.1137_43.peg or 470146.3.1138_44.peg

6. Transketolase (TKT1), EC 2.2.1.1
   alpha-D-Ribose 5-phosphate + D-xylulose 5-phosphate(2-) <=> Glyceraldehyde 3-phosphate + Sedoheptulose 7-phosphate  (cytosol)
   Genes: 470146.3.1137_43.peg or 470146.3.1138_44.peg

7. ATPSedoheptulose 7-phosphate 1-phosphotransferase (PFK_3), EC 2.7.1.11
   ATP + Sedoheptulose 7-phosphate => ADP + H+ + Sedoheptulose 1,7-bisphosphate  (cytosol)
   Genes: 470146.3.peg.1145 or 470146.3.peg.219 or 470146.3.peg.639

8. Ribokinase (RBK), EC 2.7.1.15
   ATP + D-ribose => ADP + H+ + alpha-D-Ribose 5-phosphate  (cytosol)
   Genes: 470146.3.peg.2245

9. Phosphoribosylpyrophosphate Synthetase (PRPPS), EC 2.7.6.1
   ATP + alpha-D-Ribose 5-phosphate <=> AMP + H+ + 5-Phospho-alpha-D-ribose 1-diphosphate  (cytosol)
   Genes: 470146.3.peg.252 or 470146.3.peg.2935

10. Ribose-5-Phosphate Isomerase (RPI), EC 5.3.1.6
   alpha-D-Ribose 5-phosphate <=> D-ribulose 5-phosphate(2-)  (cytosol)

11. Ribulose 5-Phosphate 3-Epimerase (RPE), EC 5.1.3.1
   D-ribulose 5-phosphate(2-) <=> D-xylulose 5-phosphate(2-)  (cytosol)
   Genes: 470146.3.peg.1662

12. D-Xylulose 5-phosphate D-glyceraldehyde-3-phosphate-lyase (XU5PG3PL), EC 4.1.2.22
   phosphate + D-xylulose 5-phosphate(2-) => Acetyl phosphate + Glyceraldehyde 3-phosphate + H2O  (cytosol)
   Genes: 470146.3.peg.3081

13. D-Ribulokinase (RBK_D), EC 2.7.1.47
   ATP + D-ribulose => ADP + H+ + D-ribulose 5-phosphate(2-)  (cytosol)
   Genes: 470146.3.peg.1862

14. L-ribulokinase (L-ribulose) (RBK_L1), EC 2.7.1.16
   ATP + L-Ribulose => ADP + H+ + L-Ribulose 5-phosphate  (cytosol)
   Genes: 470146.3.peg.1862

15. Xylulokinase (XYLK), EC 2.7.1.17
   ATP + D-xylulose => ADP + H+ + D-xylulose 5-phosphate(2-)  (cytosol)
   Genes: 470146.3.peg.474